Steroid degradation - Comamonas flocculans
KEGG pathway cof00984
Organism: Comamonas flocculans (Prokaryotes > Bacteria > Betaproteobacteria > Comamonas)
The steps and any description are KEGG's general ones. This genome's genes are matched to them by orthology.
Class: Metabolism > Xenobiotics biodegradation and metabolism

Reactions:
- 3-[(3aS,4S,5R,7aS)-5-Hydroxy-7a-methyl-1-oxooctahydro-1H-inden-4-yl]-3-oxopropanoyl-CoA => Acetyl-CoA + (3aS,4S,5R,7aS)-5-Hydroxy-7a-methyl-1-oxooctahydro-1H-indene-4-carboxyl-CoA. 3-[(3aS,4S,5R,7aS)-5-Hydroxy-7a-methyl-1-oxooctahydro-1H-inden-4-yl]-3-oxopropanoyl-CoA + CoA <=> (3aS,4S,5R,7aS)-5-Hydroxy-7a-methyl-1-oxooctahydro-1H-indene-4-carboxyl-CoA + Acetyl-CoA (R13479, EC 2.3.1.16). Catalysed by acetyl-CoA acyltransferase: FOZ74_09715, FOZ74_14265.
- 9-Carboxy-6-methyl-3,7-dioxononanoyl-CoA => Acetyl-CoA + 7-Carboxy-4-methyl-5-oxoheptanoyl-CoA. 9-Carboxy-6-methyl-3,7-dioxononanoyl-CoA + CoA <=> 7-Carboxy-4-methyl-5-oxoheptanoyl-CoA + Acetyl-CoA (R13483, EC 2.3.1.16). Catalysed by acetyl-CoA acyltransferase: FOZ74_09715, FOZ74_14265.
- (25R)-3-Oxocholest-4-en-26-oyl-CoA <=> (25S)-3-Oxocholest-4-en-26-oyl-CoA (R13462, EC 5.1.99.4). Catalysed by alpha-methylacyl-CoA racemase: FOZ74_02195.
- 2-Hydroxy-cis-hex-2,4-dienoate => 4-Hydroxy-2-oxohexanoic acid. 2-Hydroxy-cis-hex-2,4-dienoate + H2O <=> 4-Hydroxy-2-oxohexanoic acid (R05864, EC 4.2.1.132). Catalysed by 2-oxopent-4-enoate/cis-2-oxohex-4-enoate hydratase: dmpE (FOZ74_08305).
- 4-Hydroxy-2-oxohexanoic acid => Pyruvate + Propanal. Propanal + Pyruvate <=> 4-Hydroxy-2-oxohexanoic acid (R05298, EC 4.1.3.43). Catalysed by 4-hydroxy-2-oxovalerate/4-hydroxy-2-oxohexanoate aldolase: dmpG (FOZ74_08315).
- Propanal <=> Propanoyl-CoA. Propanal + NAD+ + CoA <=> Propanoyl-CoA + NADH + H+ (R09097, EC 1.2.1.87). Catalysed by acetaldehyde/propanal dehydrogenase: FOZ74_08310.
- 3,24-Dioxocholest-4-en-26-oyl-CoA => Propanoyl-CoA + 3-Oxochol-4-en-24-oyl-CoA. 3,24-Dioxocholest-4-en-26-oyl-CoA + CoA <=> 3-Oxochol-4-en-24-oyl-CoA + Propanoyl-CoA (R13467, EC 2.3.1.16). Catalysed by acetyl-CoA acyltransferase: FOZ74_09715, FOZ74_14265.
- 3,22-Dioxochol-4-en-24-oyl-CoA => Acetyl-CoA + 3-Oxopregnene-20-carboxyl-CoA. 3,22-Dioxochol-4-en-24-oyl-CoA + CoA <=> 3-Oxopregnene-20-carboxyl-CoA + Acetyl-CoA (R13471, EC 2.3.1.16). Catalysed by acetyl-CoA acyltransferase: FOZ74_09715, FOZ74_14265.
